One subsystem of Path2Models BMID000000140318, a genome-scale metabolic model of Brachyspira intermedia (strain ATCC 51140 / PWS/A): 11 reactions and 10 genes.
The model assigns no subsystems; reactions are grouped by the KEGG pathway of their KEGG reaction, so a group may be only a fragment of its pathway. Arrows are two-way because the pipeline did not curate directions.

- H(+) + AMP + Holo-[carboxylase] <-> biotinyl-5'-AMP + Apo-[carboxylase] in the intracellular. Biotinyl-5'-AMP:apo-[carboxylase] ligase (AMP-forming) (EC 6.3.4.10, 6.3.4.11, 6.3.4.15, 6.3.4.9), encoded by BINT_RS03930 or BINT_RS12990.
- H(+) + ATP + biotin <-> diphosphate(3-) + biotinyl-5'-AMP in the intracellular. biotin:CoA ligase (AMP-forming) (EC 6.2.1.11, 6.3.4.10, 6.3.4.11, 6.3.4.15, 6.3.4.9), encoded by BINT_RS03930 or BINT_RS12990.
- 2 H(+) + dethiobiotin(1-) + 2 S-adenosyl-L-methionine + 2 e(-) + a sulfur acceptor <-> biotin + 2 5'-deoxyadenosine + 2 L-methionine zwitterion in the intracellular. dethiobiotin:sulfur sulfurtransferase (EC 2.8.1.6), encoded by hydE or bioB.
- 3 H(+) + dethiobiotin(1-) + ADP + phosphate <-> 7,8-diaminononanoate cation + CO(2) + ATP in the intracellular. 7,8-Diaminononanoate:carbon-dioxide cyclo-ligase (EC 6.3.3.3), encoded by bioD.
- CO(2) + holo-[acyl-carrier protein] + 3-Ketopimeloyl-[acp] methyl ester <-> carboxyacetyl-[acyl-carrier protein] + Glutaryl-[acp] methyl ester in the intracellular. glutaryl-[acp]-methyl-ester:malonyl-[acyl-carrier protein] C-acyltransferase (decarboxylating) (EC 2.3.1.179, 2.3.1.41), encoded by BINT_RS06385 or fabF.
- CO(2) + holo-[acyl-carrier protein] + 3-Ketoglutaryl-[acp] methyl ester <-> carboxyacetyl-[acyl-carrier protein] + Malonyl-[acp] methyl ester in the intracellular. malonyl-[acyl-carrier protein]-methyl-ester:malonyl-[acyl-carrier protein] C-acyltransferase (EC 2.3.1.179, 2.3.1.41), encoded by BINT_RS06385 or fabF.
- 8-amino-7-oxononanoic acid zwitterion + S-adenosyl-L-methionine <-> 7,8-diaminononanoate cation + S-adenosyl-4-methylthio-2-oxobutanoate in the intracellular. S-Adenosyl-L-methionine:8-amino-7-oxononanoate aminotransferase (EC 2.6.1.62), encoded by bioA.
- H(+) + NADPH + 3-Ketoglutaryl-[acp] methyl ester <-> NADP(+) + 3-Hydroxyglutaryl-[acp] methyl ester in the intracellular. 3-hydroxyglutaryl-[acp]-methyl-ester:NADP+ oxidoreductase (EC 1.1.1.100), encoded by fabG or fabG.
- H2O + Enoylglutaryl-[acp] methyl ester <-> 3-Hydroxyglutaryl-[acp] methyl ester in the intracellular. 3-hydroxyglutaryl-[acp]-methyl-ester hydro-lyase (EC 4.2.1.59), encoded by fabZ.
- H(+) + NADPH + 3-Ketopimeloyl-[acp] methyl ester <-> NADP(+) + 3-Hydroxypimeloyl-[acp] methyl ester in the intracellular. 3-hydroxypimeloyl-[acp]-methyl-ester:NADP+ oxidoreductase (EC 1.1.1.100), encoded by fabG or fabG.
- H2O + Enoylpimeloyl-[acp] methyl ester <-> 3-Hydroxypimeloyl-[acp] methyl ester in the intracellular. 3-hydroxypimeloyl-[acp]-methyl-ester hydro-lyase (EC 4.2.1.59), encoded by fabZ.

Genes: BINT_RS03930, BINT_RS12990, hydE, bioB, bioD, bioA, fabG, fabZ, BINT_RS06385, fabF

Subsystem: Biotin metabolism